# Lysine biosynthesis - Sulfurimonas sediminis
KEGG pathway ssei00300
Organism: Sulfurimonas sediminis (Prokaryotes > Bacteria > Campylobacterota > Sulfurimonas)
Projected from a reference pathway through KEGG orthologs, so not all of it need apply to this organism.
Class: Metabolism > Amino acid metabolism

## Lysine biosynthesis, succinyl-DAP pathway, aspartate => lysine (module M00016, complete in this genome)
Step 1: L-Aspartate => 4-Phospho-L-aspartate. ATP + L-Aspartate <=> ADP + 4-Phospho-L-aspartate (R00480, EC 2.7.2.4). Catalysed by aspartate kinase: FJR45_09730.
Step 2: 4-Phospho-L-aspartate => L-Aspartate 4-semialdehyde. L-Aspartate 4-semialdehyde + Orthophosphate + NADP+ <=> 4-Phospho-L-aspartate + NADPH + H+ (R02291, EC 1.2.1.11). Catalysed by aspartate-semialdehyde dehydrogenase: FJR45_03715.
Step 3: L-Aspartate 4-semialdehyde => (2S,4S)-4-Hydroxy-2,3,4,5-tetrahydrodipicolinate. L-Aspartate 4-semialdehyde + Pyruvate <=> (2S,4S)-4-Hydroxy-2,3,4,5-tetrahydrodipicolinate + H2O (R10147, EC 4.3.3.7). Catalysed by 4-hydroxy-tetrahydrodipicolinate synthase: FJR45_04625.
Step 4: (2S,4S)-4-Hydroxy-2,3,4,5-tetrahydrodipicolinate => 2,3,4,5-Tetrahydrodipicolinate. 2,3,4,5-Tetrahydrodipicolinate + NAD+ + H2O <=> (2S,4S)-4-Hydroxy-2,3,4,5-tetrahydrodipicolinate + NADH + H+ (R04198, EC 1.17.1.8). Catalysed by 4-hydroxy-tetrahydrodipicolinate reductase: FJR45_10330. Alternatively: 2,3,4,5-Tetrahydrodipicolinate + NADP+ + H2O <=> (2S,4S)-4-Hydroxy-2,3,4,5-tetrahydrodipicolinate + NADPH + H+ (R04199, EC 1.17.1.8). Catalysed by 4-hydroxy-tetrahydrodipicolinate reductase: FJR45_10330.
Step 5: 2,3,4,5-Tetrahydrodipicolinate => N-Succinyl-2-L-amino-6-oxoheptanedioate. Succinyl-CoA + 2,3,4,5-Tetrahydrodipicolinate + H2O <=> CoA + N-Succinyl-2-L-amino-6-oxoheptanedioate (R04365, EC 2.3.1.117). Catalysed by 2,3,4,5-tetrahydropyridine-2,6-dicarboxylate N-succinyltransferase: FJR45_06050.
Step 6: N-Succinyl-2-L-amino-6-oxoheptanedioate <=> N-Succinyl-LL-2,6-diaminoheptanedioate. N-Succinyl-LL-2,6-diaminoheptanedioate + 2-Oxoglutarate <=> N-Succinyl-2-L-amino-6-oxoheptanedioate + L-Glutamate (R04475, EC 2.6.1.17). Catalysed by acetylornithine/N-succinyldiaminopimelate aminotransferase: FJR45_04960.
Step 7: N-Succinyl-LL-2,6-diaminoheptanedioate => LL-2,6-Diaminoheptanedioate. N-Succinyl-LL-2,6-diaminoheptanedioate + H2O <=> Succinate + LL-2,6-Diaminoheptanedioate (R02734, EC 3.5.1.18). Catalysed by succinyl-diaminopimelate desuccinylase: dapE (FJR45_08745).
Step 8: LL-2,6-Diaminoheptanedioate <=> meso-2,6-Diaminoheptanedioate (R02735, EC 5.1.1.7). Catalysed by diaminopimelate epimerase: FJR45_12035.
Step 9: meso-2,6-Diaminoheptanedioate => L-Lysine. meso-2,6-Diaminoheptanedioate <=> L-Lysine + CO2 (R00451, EC 4.1.1.20). Catalysed by diaminopimelate decarboxylase: lysA (FJR45_09395).

## Further reactions
meso-2,6-Diaminoheptanedioate => UDP-N-acetylmuramoyl-L-alanyl-gamma-D-glutamyl-meso-2,6-diaminopimelate. ATP + UDP-N-acetylmuramoyl-L-alanyl-D-glutamate + meso-2,6-Diaminoheptanedioate <=> ADP + Orthophosphate + UDP-N-acetylmuramoyl-L-alanyl-gamma-D-glutamyl-meso-2,6-diaminopimelate (R02788, EC 6.3.2.13). Catalysed by UDP-N-acetylmuramoyl-L-alanyl-D-glutamate--2,6-diaminopimelate ligase: FJR45_01730.
UDP-N-acetylmuramoyl-L-alanyl-gamma-D-glutamyl-meso-2,6-diaminopimelate => UDP-N-acetylmuramoyl-L-alanyl-D-glutamyl-6-carboxy-L-lysyl-D-alanyl-D-alanine. ATP + UDP-N-acetylmuramoyl-L-alanyl-gamma-D-glutamyl-meso-2,6-diaminopimelate + D-Alanyl-D-alanine <=> ADP + Orthophosphate + UDP-N-acetylmuramoyl-L-alanyl-D-glutamyl-6-carboxy-L-lysyl-D-alanyl-D-alanine (R04617, EC 6.3.2.10). Catalysed by UDP-N-acetylmuramoyl-tripeptide--D-alanyl-D-alanine ligase: FJR45_04745.
L-Homoserine <=> L-Aspartate 4-semialdehyde. L-Homoserine + NAD+ <=> L-Aspartate 4-semialdehyde + NADH + H+ (R01773, EC 1.1.1.3). Catalysed by homoserine dehydrogenase: FJR45_10730.
L-Homoserine <=> L-Aspartate 4-semialdehyde. L-Homoserine + NADP+ <=> L-Aspartate 4-semialdehyde + NADPH + H+ (R01775, EC 1.1.1.3). Catalysed by homoserine dehydrogenase: FJR45_10730.

## Modules complete in this genome
Lysine biosynthesis, succinyl-DAP pathway, aspartate => lysine (M00016)
